L-homocysteine biosynthesis in Halomonas organivorans

Class: Amino-acid biosynthesis. Proteins placed by automatic annotation (unreviewed entries).

Sub-pathway: L-homocysteine from S-adenosyl-L-homocysteine
Step 1 of 1: adenosylhomocysteinase (EC 3.13.2.1). Genes: ahcY (FHR96_004252, A0A7W5G883)
  S-adenosyl-L-homocysteine + H2O = L-homocysteine + adenosine [RHEA:21708]
